DUMP biosynthesis in Flavimobilis soli

Class: Pyrimidine metabolism. Proteins placed by automatic annotation (unreviewed entries).

Sub-pathway: dUMP from dCTP
Step 1 of 1: dCTP deaminase (dUMP-forming) (EC 3.5.4.30). Genes: dcd (ATL41_1812, A0A2A9EDS3)
  dCTP + 2 H2O = dUMP + NH4(+) + diphosphate [RHEA:19205]

Sub-pathway: dUMP from dCTP (dUTP route)
Step 2 of 2: dUTP diphosphatase (EC 3.6.1.23). Genes: dut (ATL41_0193, A0A2A9EBB4)
  dUTP + H2O = dUMP + diphosphate + H(+) [RHEA:10248]
